# Vitamin B6 metabolism - Stylophora pistillata (Smooth Cauliflower Coral)
KEGG pathway spis00750
Organism: Stylophora pistillata (Smooth Cauliflower Coral) (Eukaryotes > Animals > other Eumetazoa > Cnidarians)
The steps and any description are KEGG's general ones. This genome's genes are matched to them by orthology.
Class: Metabolism > Metabolism of cofactors and vitamins

## Reactions
2-Oxo-3-hydroxy-4-phosphobutanoate <=> O-Phospho-4-hydroxy-L-threonine. O-Phospho-4-hydroxy-L-threonine + 2-Oxoglutarate <=> 2-Oxo-3-hydroxy-4-phosphobutanoate + L-Glutamate (R05085, EC 2.6.1.52). Catalysed by phosphoserine aminotransferase: 111324722.
Pyridoxine phosphate => Pyridoxal phosphate. Pyridoxine phosphate + Oxygen <=> Hydrogen peroxide + Pyridoxal phosphate (R00278, EC 1.4.3.5). Catalysed by pyridoxamine 5'-phosphate oxidase: 111344291.
D-Ribose 5-phosphate + D-Glyceraldehyde 3-phosphate + L-Glutamine => Pyridoxal phosphate. D-Ribose 5-phosphate + D-Glyceraldehyde 3-phosphate + L-Glutamine <=> Pyridoxal phosphate + L-Glutamate + 3 H2O + Orthophosphate (R10089, EC 4.3.3.6). Catalysed by pyridoxal 5'-phosphate synthase pdxS subunit: 111331298; pyridoxal 5'-phosphate synthase pdxT subunit: 111331299.
Pyridoxal => Pyridoxal phosphate. ATP + Pyridoxal <=> ADP + Pyridoxal phosphate (R00174, EC 2.7.1.35). Catalysed by pyridoxine kinase: 111347270.
Pyridoxal phosphate => Pyridoxal. Pyridoxal phosphate + H2O <=> Pyridoxal + Orthophosphate (R00173, EC 3.1.3.74). Catalysed by pyridoxal phosphate phosphatase PHOSPHO2: 111330826.
Pyridoxine <=> Pyridoxal. Pyridoxine + Oxygen <=> Pyridoxal + Hydrogen peroxide (R01711, EC 1.4.3.5). Catalysed by pyridoxamine 5'-phosphate oxidase: 111344291.
Pyridoxine => Pyridoxine phosphate. ATP + Pyridoxine <=> ADP + Pyridoxine phosphate (R01909, EC 2.7.1.35). Catalysed by pyridoxine kinase: 111347270.
Pyridoxine phosphate => Pyridoxine. Pyridoxine + Orthophosphate <=> Pyridoxine phosphate + H2O (R01911, EC 3.1.3.74). Catalysed by pyridoxal phosphate phosphatase PHOSPHO2: 111330826.
Pyridoxamine phosphate => Pyridoxal phosphate. Pyridoxamine phosphate + H2O + Oxygen <=> Pyridoxal phosphate + Ammonia + Hydrogen peroxide (R00277, EC 1.4.3.5). Catalysed by pyridoxamine 5'-phosphate oxidase: 111344291.
Pyridoxamine <=> Pyridoxal. Pyridoxamine + H2O + Oxygen <=> Pyridoxal + Ammonia + Hydrogen peroxide (R01710, EC 1.4.3.5). Catalysed by pyridoxamine 5'-phosphate oxidase: 111344291.
Pyridoxamine => Pyridoxamine phosphate. ATP + Pyridoxamine <=> ADP + Pyridoxamine phosphate (R02493, EC 2.7.1.35). Catalysed by pyridoxine kinase: 111347270.
Pyridoxamine phosphate => Pyridoxamine. Pyridoxamine + Orthophosphate <=> Pyridoxamine phosphate + H2O (R02494, EC 3.1.3.74). Catalysed by pyridoxal phosphate phosphatase PHOSPHO2: 111330826.

## Modules complete in this genome
Pyridoxal phosphate biosynthesis, R5P + glyceraldehyde-3P + glutamine => pyridoxal-P (M00916)
